A KEGG organism pathway
Organism: Chromobacterium vaccinii (Prokaryotes > Bacteria > Betaproteobacteria > Chromobacterium)
The steps and any description are KEGG's general ones. This genome's genes are matched to them by orthology.
Only part of this genome's gene assignments is listed here.

[Reaction sequence 1 (genes listed for only part of it)]
1. Chorismate <=> 4-Hydroxybenzoate. 4-Hydroxybenzoate + Pyruvate <=> Chorismate (R01302, EC 4.1.3.40). Catalysed by chorismate lyase: BKX93_08900.
2. 4-Hydroxybenzoate + all-trans-Polyprenyl diphosphate => 4-Hydroxy-3-polyprenylbenzoate. all-trans-Polyprenyl diphosphate + 4-Hydroxybenzoate <=> 4-Hydroxy-3-polyprenylbenzoate + Diphosphate (R05000, EC 2.5.1.39). Catalysed by 4-hydroxybenzoate polyprenyltransferase: BKX93_08905.
3. 4-Hydroxy-3-polyprenylbenzoate => 2-Polyprenylphenol. 2-Polyprenylphenol + CO2 <=> 4-Hydroxy-3-polyprenylbenzoate (R04985, EC 4.1.1.98). Catalysed by 4-hydroxy-3-polyprenylbenzoate decarboxylase: BKX93_16940; flavin prenyltransferase: BKX93_07415.
4. 2-Polyprenylphenol => 2-Polyprenyl-6-hydroxyphenol. 2-Polyprenylphenol + NADPH + H+ + Oxygen <=> 2-Polyprenyl-6-hydroxyphenol + NADP+ + H2O (R08768, EC 1.14.13.240). Catalysed by 2-polyprenylphenol 6-hydroxylase: BKX93_06350.
5. 2-Polyprenyl-6-hydroxyphenol => 2-Polyprenyl-6-methoxyphenol. 2-Polyprenyl-6-hydroxyphenol + S-Adenosyl-L-methionine <=> 2-Polyprenyl-6-methoxyphenol + S-Adenosyl-L-homocysteine (R08769, EC 2.1.1.222). Catalysed by 2-polyprenyl-6-hydroxyphenyl methylase / 3-demethylubiquinone-9 3-methyltransferase: BKX93_18250.
6. 2-Polyprenyl-6-methoxyphenol => 2-Methoxy-6-all-trans-polyprenyl-1,4-benzoquinol. Reaction R12658.
7. 2-Methoxy-6-all-trans-polyprenyl-1,4-benzoquinol => 5-Methoxy-2-methyl-3-(all-trans-polyprenyl)benzene-1,4-diol. S-Adenosyl-L-methionine + 2-Methoxy-6-all-trans-polyprenyl-1,4-benzoquinol <=> S-Adenosyl-L-homocysteine + 5-Methoxy-2-methyl-3-(all-trans-polyprenyl)benzene-1,4-diol (R09737, EC 2.1.1.201). Catalysed by demethylmenaquinone methyltransferase / 2-methoxy-6-polyprenyl-1,4-benzoquinol methylase: BKX93_17995.
8. 5-Methoxy-2-methyl-3-(all-trans-polyprenyl)benzene-1,4-diol => 3-Demethylubiquinol. 5-Methoxy-2-methyl-3-(all-trans-polyprenyl)benzene-1,4-diol + Reduced acceptor + Oxygen <=> 3-Demethylubiquinol + Acceptor + H2O (R12067, EC 1.14.99.60). Catalysed by 3-demethoxyubiquinol 3-hydroxylase: ubiF (BKX93_18750); 3-demethoxyubiquinol 3-hydroxylase: BKX93_07590.
9. 3-Demethylubiquinol => Ubiquinol. S-Adenosyl-L-methionine + 3-Demethylubiquinol <=> S-Adenosyl-L-homocysteine + Ubiquinol (R12657, EC 2.1.1.64). Catalysed by 2-polyprenyl-6-hydroxyphenyl methylase / 3-demethylubiquinone-9 3-methyltransferase: BKX93_18250.

[Reaction sequence 2]
1. Chorismate <=> 4-Hydroxybenzoate. Reaction R01302 (BKX93_08900), as in step 1 of reaction sequence 1.
2. 4-Hydroxybenzoate + all-trans-Polyprenyl diphosphate => 4-Hydroxy-3-polyprenylbenzoate. Reaction R05000 (BKX93_08905), as in step 2 of reaction sequence 1.
3. 4-Hydroxy-3-polyprenylbenzoate => 2-Polyprenylphenol. Reaction R04985 (BKX93_16940, BKX93_07415), as in step 3 of reaction sequence 1.
4. 2-Polyprenylphenol => 2-Polyprenyl-6-hydroxyphenol. 2-Polyprenylphenol + Prephenate + Acceptor <=> 2-Polyprenyl-6-hydroxyphenol + Phenylpyruvate + CO2 + Reduced acceptor (R13439, EC 1.97.1.15). Catalysed by 2-(all-trans-polyprenyl)phenol 6-hydroxylase (prephenate) UbiU: BKX93_17055; 2-(all-trans-polyprenyl)phenol 6-hydroxylase (prephenate) UbiV: BKX93_17050.
5. 2-Polyprenyl-6-hydroxyphenol => 2-Polyprenyl-6-methoxyphenol. Reaction R08769 (BKX93_18250), as in step 5 of reaction sequence 1.
6. 2-Polyprenyl-6-methoxyphenol => 2-Methoxy-6-all-trans-polyprenyl-1,4-benzoquinol. 2-Polyprenyl-6-methoxyphenol + Prephenate + Acceptor <=> 2-Methoxy-6-all-trans-polyprenyl-1,4-benzoquinol + Phenylpyruvate + CO2 + Reduced acceptor (R13440, EC 1.97.1.15). Catalysed by 2-(all-trans-polyprenyl)phenol 6-hydroxylase (prephenate) UbiU: BKX93_17055; 2-(all-trans-polyprenyl)phenol 6-hydroxylase (prephenate) UbiV: BKX93_17050.
7. 2-Methoxy-6-all-trans-polyprenyl-1,4-benzoquinol => 5-Methoxy-2-methyl-3-(all-trans-polyprenyl)benzene-1,4-diol. Reaction R09737 (BKX93_17995), as in step 7 of reaction sequence 1.
8. 5-Methoxy-2-methyl-3-(all-trans-polyprenyl)benzene-1,4-diol => 3-Demethylubiquinol. 5-Methoxy-2-methyl-3-(all-trans-polyprenyl)benzene-1,4-diol + Prephenate + Acceptor <=> 3-Demethylubiquinol + Phenylpyruvate + CO2 + Reduced acceptor (R13441, EC 1.97.1.15). Catalysed by 2-(all-trans-polyprenyl)phenol 6-hydroxylase (prephenate) UbiU: BKX93_17055; 2-(all-trans-polyprenyl)phenol 6-hydroxylase (prephenate) UbiV: BKX93_17050.
9. 3-Demethylubiquinol => Ubiquinol. Reaction R12657 (BKX93_18250), as in step 9 of reaction sequence 1.

[Further reactions]
  Chorismate <=> Isochorismate (R01717, EC 5.4.4.2). Catalysed by isochorismate synthase: BKX93_20575.
  Demethylmenaquinol => Menaquinol. Demethylmenaquinol + S-Adenosyl-L-methionine <=> Menaquinol + S-Adenosyl-L-homocysteine (R09736, EC 2.1.1.163). Catalysed by demethylmenaquinone methyltransferase / 2-methoxy-6-polyprenyl-1,4-benzoquinol methylase: BKX93_17995.
  Phylloquinone => Phylloquinol. Phylloquinone + NADH + H+ <=> Phylloquinol + NAD+ (R03816, EC 1.6.5.2). Catalysed by NAD(P)H dehydrogenase (quinone): BKX93_13500; NAD(P)H dehydrogenase (quinone): BKX93_10930.
  Links 2-Polyprenyl-3-methyl-6-methoxy-1,4-benzoquinone and 2-Polyprenyl-3-methyl-5-hydroxy-6-methoxy-1,4-benzoquinone. 2-Polyprenyl-3-methyl-6-methoxy-1,4-benzoquinone + Reduced acceptor + Oxygen <=> 2-Polyprenyl-3-methyl-5-hydroxy-6-methoxy-1,4-benzoquinone + Acceptor + H2O (R08775, EC 1.14.13.-). Catalysed by 3-demethoxyubiquinol 3-hydroxylase: ubiF; 3-demethoxyubiquinol 3-hydroxylase: BKX93_07590.
  Menaquinone => Menaquinol. Menaquinone + H+ + NADH <=> Menaquinol + NAD+ (R02964, EC 1.6.5.2). Catalysed by NAD(P)H dehydrogenase (quinone): BKX93_13500; NAD(P)H dehydrogenase (quinone): BKX93_10930.
  3-(4-Hydroxyphenyl)pyruvate => Homogentisate. 3-(4-Hydroxyphenyl)pyruvate + Oxygen <=> Homogentisate + CO2 (R02521, EC 1.13.11.27). Catalysed by 4-hydroxyphenylpyruvate dioxygenase: BKX93_17890.
  2-Polyprenyl-6-methoxy-1,4-benzoquinone + S-Adenosyl-L-methionine <=> 2-Polyprenyl-3-methyl-6-methoxy-1,4-benzoquinone + S-Adenosyl-L-homocysteine (R08774). Catalysed by demethylmenaquinone methyltransferase / 2-methoxy-6-polyprenyl-1,4-benzoquinol methylase: BKX93_17995.

This pathway is Ubiquinone and other terpenoid-quinone biosynthesis - Chromobacterium vaccinii.
KEGG pathway cvc00130
Class: Metabolism > Metabolism of cofactors and vitamins

[Modules complete in this genome]
  Ubiquinone biosynthesis, prokaryotes, chorismate (+ polyprenyl-PP) => ubiquinol (M00117)
